A KEGG organism pathway
Organism: Balearica regulorum gibbericeps (East African grey crowned-crane) (Eukaryotes > Animals > Birds > other Neoaves)
Projected from a reference pathway through KEGG orthologs, so not all of it need apply to this organism.
Only part of this genome's gene assignments is listed here.

## Interactions and regulation (reference wiring, genes placed by orthology)
TRH activates TRHR/104631977 [TRHR].
TRHR/104631977 [TRHR] activates GNB1 group (GNB1, GNB3, GNB5, GNG2, GNG4, GNG5, GNG7, GNG10, GNG11, GNG12, GNG13, GNGT2, 104636483 [GNAQ], 104633747 [GNA11], 104635833 [GNA14]).
GNB1 group activates PLCB4/PLCB2/PLCB1.
NPPA activates NPR3.
NPR3 activates GNAI3 group (GNAI3, GNB1, GNB3, GNB5, GNG2, GNG4, GNG5, GNG7, GNG10, GNG11, GNG12, GNG13, GNGT2).
GNAI3 group inhibits ADCY3 group (ADCY3, ADCY7, ADCY8, ADCY9).
ADCY3 group activates 3',5'-Cyclic AMP.
3',5'-Cyclic AMP activates PRKACB.
Urodilatin activates NPR3.
SST activates SSTR1 group (SSTR1, SSTR2, SSTR3, SSTR5).
SSTR1 group activates GNAI3 group.
GNRH1 activates GNRHR.
GNRHR activates GNB1 group and GNAS group (GNAS, GNB1, GNB3, GNB5, GNG2, GNG4, GNG5, GNG7, GNG10, GNG11, GNG12, GNG13, GNGT2).
GNAS group activates ADCY3 group.
CRH/UCN3 activates CRHR1/CRHR2.
CRHR1/CRHR2 activates GNB1 group, GNAI3 group and GNAS group.
GHRHR activates GNAS group.
NPPC/104633151 [NPPC] activates 104630379 [NPR2]/104641189 [NPR2] and NPR3.
104630379 [NPR2]/104641189 [NPR2] activates 3',5'-Cyclic GMP.
3',5'-Cyclic GMP activates 104639710 [PRKG2].
L-Noradrenaline/L-Adrenaline activates ADRA1A/ADRA1B/ADRA1D, ADRA2A/ADRA2C and ADRB2.
ADRB2 activates GNAS group and GNAI3 group.
ADRA2A/ADRA2C activates GNAI3 group.
ADRA1A/ADRA1B/ADRA1D activates GNB1 group.
HCRT activates HCRTR2.
HCRTR2 activates GNB1 group and GNAS group.
PRLH activates PRLHR/104633991 [PRLHR].
PRLHR/104633991 [PRLHR] activates GNB1 group and GNAI3 group.
104632779 [AGT] activates AGTR1 and AGTR2.
AGTR2 activates GNAI3 group.
GNAI3 group activates NOS1.
AGTR1 activates GNB1 group.
Dopamine activates DRD1 group (DRD1, DRD5, 104637439 [DRD5], 104638389 [DRD5]), DRD2/DRD3/DRD4 and the complex of DRD1 + DRD2.
DRD2/DRD3/DRD4 activates GNAI3 group.
DRD1 group activates GNAS group.
DRD1 activates GNB1 group.
DRD1 binds DRD2.
PMCH activates MCHR2/104641040 [MCHR1]/104641907 [MCHR1].
MCHR2/104641040 [MCHR1]/104641907 [MCHR1] activates GNB1 group and GNAI3 group.
OXT activates OXTR.
OXTR activates GNB1 group.
AVPR1B activates GNAS group.
104637229 [AVPR2] activates GNB1 group.
IGF1/IGF2 activates IGF1R.
IGF1R activates IRS1/IRS4.
IRS1/IRS4 activates PIK3CD group (PIK3CD, PIK3CA, PIK3CB, PIK3R2, PIK3R1, PIK3R3, 104643797 [PIK3R1_2_3]).
INS activates INSR.
INSR activates IRS1/IRS4.
PENK activates OPRD1 group (OPRD1, OPRK1, OPRM1, OPRL1).
OPRD1 group activates GNB1 group and GNAI3 group.
TSHB/CGA activates TSHR.
TSHR activates GNAS group and GNB1 group.
104633778 [GH] activates GHR.
GHR activates JAK2.
beta-Endorphin activates OPRD1 group.
IAPP activates CALCR/RAMP3.
CALCR/RAMP3 activates GNAS group.
GHRL activates GHSR/104637869 [GHSR].
GHSR/104637869 [GHSR] activates GNAS group and GNB1 group.
FSHB/CGA activates FSHR.
FSHR activates GNAS group.
3',5'-Cyclic AMP activates RAPGEF4.
CGA activates LHCGR.
LHCGR activates GNAS group and GNB1 group.
alpha-Melanotropin/beta-Melanotropin/gamma-Melanotropin activates MC2R group (MC2R, MC3R, MC4R, MC5R).
MC2R group activates GNAS group, GNAI3 group and GNB1 group.
Corticotropin activates MC2R group.
104638395 [GUCA2] activates GUCY2C.
GUCY2C activates 3',5'-Cyclic GMP.
CCK activates CCKAR.
CCKAR activates GNB1 group and GNA12 group (GNA12, GNA13, GNB1, GNB3, GNB5, GNG2, GNG4, GNG5, GNG7, GNG10, GNG11, GNG12, GNG13, GNGT2).
GNA12 group activates RHOA.
PRL activates PRLR/104637087 [PRLR].
PRLR/104637087 [PRLR] activates JAK2.
JAK2 activates STAT3.
Triiodothyronine activates THRB.
VIP activates VIPR1 group (VIPR1, VIPR2, 104633697 [VIPR1], 104639448 [VIPR1]).
VIPR1 group activates GNAS group, GNAI3 group and GNB1 group.
Glucagon-like peptide 1 activates GLP1R.
GLP1R activates GNAS group and GNB1 group.
104631337 [CALC] activates CALCR.
CALCR activates GNAS group, GNAI3 group and GNB1 group.
Triiodothyronine activates ITGAV/ITGB3.
ITGAV/ITGB3 activates PLCB4/PLCB2/PLCB1.
Thyroxine activates ITGAV/ITGB3.
Calcitonin gene-related peptide 1/Calcitonin gene-related peptide 2 activates CALCR.
MLN activates MLNR.
Estradiol-17beta activates ESR1/ESR2 and GPER1.
GPER1 activates GNAS group.
SMAD1/SMAD5/SMAD9 activates SMAD4.
PTH activates PTH1R/104639040 [PTH1R].
PTH1R/104639040 [PTH1R] activates GNB1 group and GNAS group.
PTHLH activates PTH1R/104639040 [PTH1R].
ADIPOQ activates ADIPOR1/ADIPOR2.
ADIPOR1/ADIPOR2 activates APPL1.
APPL1 activates STK11.
THPO activates MPL.
MPL activates JAK2.
LEPR activates JAK2.

## Genes
PIK3CD (104636125): LOW QUALITY PROTEIN: phosphatidylinositol 4,5-bisphosphate 3-kinase catalytic subunit delta isoform [K00922; EC 2.7.1.153]
PIK3CA (104636734): LOW QUALITY PROTEIN: phosphatidylinositol 4,5-bisphosphate 3-kinase catalytic subunit alpha isoform [K00922; EC 2.7.1.153]
PIK3CB (104637393): phosphatidylinositol 4,5-bisphosphate 3-kinase catalytic subunit beta isoform [K00922; EC 2.7.1.153]
DIO1 (104638608): LOW QUALITY PROTEIN: type I iodothyronine deiodinase [K01562; EC 1.21.99.4]
PIK3R2 (104634362): LOW QUALITY PROTEIN: phosphatidylinositol 3-kinase regulatory subunit beta-like [K02649]
PIK3R1 (104634486): phosphatidylinositol 3-kinase regulatory subunit alpha isoform X1 [K02649]
PIK3R3 (104641031): phosphatidylinositol 3-kinase regulatory subunit gamma [K02649]
104643797: phosphatidylinositol 3-kinase regulatory subunit alpha-like [K02649]
ADRA1A (104634216): alpha-1A adrenergic receptor [K04135]
ADRA1B (104640971): alpha-1B adrenergic receptor [K04136]
ADRA1D (104636406): LOW QUALITY PROTEIN: alpha-1D adrenergic receptor [K04137]
ADRA2A (104630319): alpha-2A adrenergic receptor [K04138]
ADRA2C (104631342): alpha-2C adrenergic receptor [K04140]
ADRB2 (104636747): beta-2 adrenergic receptor [K04142]
DRD1 (104635565): D(1A) dopamine receptor [K04144]
DRD2 (104629198): D(2) dopamine receptor isoform X1 [K04145]
DRD3 (104634337): D(3) dopamine receptor [K04146]
DRD4 (104637078): D(4) dopamine receptor [K04147]
AGTR1 (104631598): type-1 angiotensin II receptor [K04166]
AGTR2 (104640407): type-2 angiotensin II receptor [K04167]
CCKAR (104639870): cholecystokinin receptor type A [K04194]
MC2R (104639410): LOW QUALITY PROTEIN: adrenocorticotropic hormone receptor [K04200]
MC3R (104639298): melanocortin receptor 3 [K04201]
MC4R (104639190): melanocortin receptor 4 [K04202]
MC5R (104639400): melanocortin receptor 5 [K04203]
OPRD1 (104640828): delta-type opioid receptor [K04213]
OPRK1 (104642250): kappa-type opioid receptor [K04214]
OPRM1 (104637395): mu-type opioid receptor [K04215]
OPRL1 (104641529): nociceptin receptor [K04216]
SSTR1 (104639058): somatostatin receptor type 1 [K04217]
SSTR2 (104631505): somatostatin receptor type 2 [K04218]
SSTR3 (104633678): somatostatin receptor type 3 [K04219]
SSTR5 (104638843): somatostatin receptor type 5 [K04221]
AVPR1B (104635347): vasopressin V1b receptor-like [K04227]
104637229: [Arg8]-vasotocin receptor-like [K04228]
OXTR (104642910): oxytocin receptor [K04229]
HCRTR2 (104638682): orexin receptor type 2-like [K04239]
GPER1 (104631822): G-protein coupled estrogen receptor 1 [K04246]
FSHR (104636990): follicle-stimulating hormone receptor [K04247]
LHCGR (104643025): lutropin-choriogonadotropic hormone receptor [K04248]
TSHR (104637530): thyrotropin receptor [K04249]
GNRHR (104632340): gonadotropin-releasing hormone receptor [K04280]
104631977: thyrotropin-releasing hormone receptor-like [K04282]
TRHR (104634564): thyrotropin-releasing hormone receptor [K04282]
GHSR (104637431): growth hormone secretagogue receptor type 1 [K04284]
104637869: growth hormone secretagogue receptor type 1-like [K04284]
104633991: prolactin-releasing peptide receptor-like [K04314]
PRLHR (104643327): prolactin-releasing peptide receptor [K04314]
104641040: melanin-concentrating hormone receptor 1-like [K04320]
104641907: melanin-concentrating hormone receptor 1-like [K04320]
PRKACB (104633230): cAMP-dependent protein kinase catalytic subunit beta isoform X1 [K04345; EC 2.7.11.11]
GNA12 (104642082): guanine nucleotide-binding protein subunit alpha-12 [K04346]
GNG12 (104644171): guanine nucleotide-binding protein G(I)/G(S)/G(O) subunit gamma-12 [K04347]
RAPGEF4 (104638361): rap guanine nucleotide exchange factor 4 [K04351]
JAK2 (104632636): tyrosine-protein kinase JAK2 [K04447; EC 2.7.10.2]
SMAD4 (104634282): mothers against decapentaplegic homolog 4 isoform X1 [K04501]
RHOA (104641328): transforming protein RhoA [K04513]
INS (104639471): insulin [K04526]
INSR (104638295): insulin receptor isoform X1 [K04527; EC 2.7.10.1]
GNB1 (104643839): guanine nucleotide-binding protein G(I)/G(S)/G(T) subunit beta-1 [K04536]
GNB5 (104637974): guanine nucleotide-binding protein subunit beta-5 [K04539]
GNG4 (104633549): guanine nucleotide-binding protein G(I)/G(S)/G(O) subunit gamma-4 [K04541]
GNG5 (104629406): guanine nucleotide-binding protein G(I)/G(S)/G(O) subunit gamma-5 [K04542]
GNG7 (104632145): guanine nucleotide-binding protein G(I)/G(S)/G(O) subunit gamma-7 [K04543]
GNG10 (104631445): guanine nucleotide-binding protein G(I)/G(S)/G(O) subunit gamma-10 [K04545]
GNG11 (104629405): guanine nucleotide-binding protein G(I)/G(S)/G(O) subunit gamma-11 [K04546]
GNG13 (104639492): guanine nucleotide-binding protein G(I)/G(S)/G(O) subunit gamma-13 [K04547]
GNGT2 (104632582): guanine nucleotide-binding protein G(I)/G(S)/G(O) subunit gamma-T2 [K04549]
CALCR (104636715): calcitonin receptor [K04576]
CRHR1 (104636334): corticotropin-releasing factor receptor 1 [K04578]
CRHR2 (104635151): corticotropin-releasing factor receptor 2-like [K04579]
GLP1R (104634323): glucagon-like peptide 1 receptor [K04581]
GHRHR (104642861): growth hormone-releasing hormone receptor [K04584]
PTH1R (104635171): parathyroid hormone/parathyroid hormone-related peptide receptor [K04585]
104639040: parathyroid hormone/parathyroid hormone-related peptide receptor-like [K04585]
104633697: vasoactive intestinal polypeptide receptor 1-like [K04589]
VIPR1 (104634085): vasoactive intestinal polypeptide receptor 1 [K04589]
104639448: vasoactive intestinal polypeptide receptor 1-like [K04589]
VIPR2 (104639946): vasoactive intestinal polypeptide receptor 2 [K04590]
GNAI3 (104631905): guanine nucleotide-binding protein G(k) subunit alpha [K04630]
GNAS (104633086): guanine nucleotide-binding protein G(s) subunit alpha [K04632]
104636483: guanine nucleotide-binding protein G(q) subunit alpha [K04634]
104633747: guanine nucleotide-binding protein subunit alpha-11 [K04635]
104635833: guanine nucleotide-binding protein subunit alpha-14 [K04636]
GNA13 (104639304): guanine nucleotide-binding protein subunit alpha-13 [K04639]
BMPR1A (104635573): bone morphogenetic protein receptor type-1A [K04673; EC 2.7.11.30]
SMAD1 (104631175): mothers against decapentaplegic homolog 1 [K04676]
STAT3 (104635697): signal transducer and activator of transcription 3 [K04692]
MCHR2 (104633895): melanin-concentrating hormone receptor 2 [K05054]
LEPR (104634118): leptin receptor [K05062]
GHR (104638524): growth hormone receptor [K05080]
PRLR (104631741): prolactin receptor [K05081]
104637087: prolactin receptor-like [K05081]
MPL (104635950): LOW QUALITY PROTEIN: thrombopoietin receptor-like [K05082]
IGF1R (104636598): insulin-like growth factor 1 receptor [K05087; EC 2.7.10.1]
CCK (104631458): cholecystokinin [K05226]
PMCH (104633772): pro-MCH [K05229]
SST (104640313): somatostatin [K05237]
OXT (104634622): LOW QUALITY PROTEIN: oxytocin-neurophysin 1 [K05243]
HCRT (104641623): orexin [K05246]
FSHB (104633358): follitropin subunit beta [K05250]
TSHB (104631444): thyrotropin subunit beta [K05251]
GNRH1 (104636919): progonadoliberin-1 [K05252]
TRH (104631128): thyrotropin releasing hormone [K05253]
GHRL (104631027): appetite-regulating hormone [K05254]
CRH (104631844): corticoliberin [K05256]
UCN3 (104641523): urocortin-3 [K05257]
GIP (104629305): gastric inhibitory polypeptide [K05258]
104634302: exendin-3-like [K05259]
GCG (104635990): glucagon [K05259]
PTH (104629377): parathyroid hormone [K05261]
VIP (104639205): VIP peptides-like [K05264]
MLN (104634236): promotilin [K05265]
MLNR (104639984): motilin receptor [K05266]
PRLH (104636630): prolactin-releasing peptide [K05269]
104633778: somatotropin [K05438]
PRL (104635819): prolactin [K05439]
IGF1 (104631537): insulin-like growth factor I [K05459]
DRD5 (104631582): D(1B) dopamine receptor [K05840]
104637439: D(1) dopamine receptor-like [K05840]
104638389: LOW QUALITY PROTEIN: D(1)-like dopamine receptor [K05840]
PLCB4 (104629864): 1-phosphatidylinositol 4,5-bisphosphate phosphodiesterase beta-4 [K05858; EC 3.1.4.11]
PLCB2 (104636633): 1-phosphatidylinositol 4,5-bisphosphate phosphodiesterase beta-2 [K05858; EC 3.1.4.11]
PLCB1 (104639332): 1-phosphatidylinositol 4,5-bisphosphate phosphodiesterase beta-1 [K05858; EC 3.1.4.11]
ITGAV (104637064): integrin alpha-V [K06487]
ITGB3 (104636756): integrin beta-3 [K06493]
THPO (104630933): thrombopoietin [K06854]
IRS4 (104635578): insulin receptor substrate 2 [K07187]
ADIPOQ (104640575): adiponectin [K07296]
ADIPOR1 (104632217): adiponectin receptor [K07297]
ADIPOR2 (104639254): adiponectin receptor [K07297]
STK11 (104641582): serine/threonine-protein kinase STK11 [K07298; EC 2.7.11.1]
GNB3 (104641456): guanine nucleotide-binding protein G(I)/G(S)/G(T) subunit beta-3 [K07825]
GNG2 (104643577): guanine nucleotide-binding protein G(I)/G(S)/G(O) subunit gamma-2 [K07826]
IAPP (104635206): islet amyloid polypeptide [K08039]
ADCY3 (104640852): LOW QUALITY PROTEIN: adenylate cyclase type 3 [K08043; EC 4.6.1.1]
ADCY7 (104638310): adenylate cyclase type 7 [K08047; EC 4.6.1.1]
ADCY8 (104636567): adenylate cyclase type 8 [K08048; EC 4.6.1.1]
ADCY9 (104643838): adenylate cyclase type 9 [K08049; EC 4.6.1.1]
SLC16A2 (104633360): MFS transporter, MCT family, solute carrier family 16 (monocarboxylic acid transporters), member 2 [K08231]
THRB (104637830): thyroid hormone receptor beta isoform X1 [K08362]
RAMP3 (104629533): receptor activity modifying protein 3 [K08449]
CGA (104635521): glycoprotein hormones alpha chain isoform X1 [K08522]
ESR1 (104636486): estrogen receptor alpha [K08550]
ESR2 (104634823): estrogen receptor beta [K08551]
APPL1 (104629332): DCC-interacting protein 13-alpha [K08733]
SLCO1C1 (104632164): solute carrier organic anion transporter family, member 1C [K08747]
SLCO1C1 (104637930): solute carrier organic anion transporter family, member 1C [K08747]
104632779: angiotensinogen-like [K09821]
GUCY2C (104637525): heat-stable enterotoxin receptor [K12320; EC 4.6.1.2]
104630379: atrial natriuretic peptide receptor 1-like [K12324; EC 4.6.1.2]
104641189: atrial natriuretic peptide receptor 2-like [K12324; EC 4.6.1.2]
NPR3 (104642240): atrial natriuretic peptide clearance receptor [K12325]
104631337: calcitonin isoform X1 [K12332]
NPPA (104635413): natriuretic peptide A [K12334]
NPPC (104633030): natriuretic peptide C [K12336]
104633151: natriuretic peptide C [K12336]
NOS1 (104640291): nitric oxide synthase, brain [K13240; EC 1.14.13.39]
BMPR1B (104640688): bone morphogenetic protein receptor type-1B [K13578; EC 2.7.11.30]
IGF2 (104634669): insulin-like growth factor 2 [K13769]
SLC40A1 (104629807): solute carrier family 40 (iron-regulated transporter), member 1 [K14685]
HEPHL1 (104636897): hephaestin-like protein 1 [K14735; EC 1.16.3.1]
HEPH (104642869): hephaestin isoform X1 [K14735; EC 1.16.3.1]
IRS1 (104639857): insulin receptor substrate 1 [K16172]
SMAD5 (104630869): mothers against decapentaplegic homolog 5 [K16790]
SMAD9 (104642958): mothers against decapentaplegic homolog 9 [K16791]
DIO2 (104632030): LOW QUALITY PROTEIN: type II iodothyronine deiodinase [K17904; EC 1.21.99.4]
PENK (104631819): LOW QUALITY PROTEIN: proenkephalin-A-B-like [K18832]
104639710: cGMP-dependent protein kinase 2-like [K19477; EC 2.7.11.12]
PTHLH (104640277): parathyroid hormone-related hormone [K22608]
104638395: guanylate cyclase activator 2 [K25556]

The pathway described above: Hormone signaling - Balearica regulorum gibbericeps (East African grey crowned-crane)
KEGG pathway breg04081
Class: Environmental Information Processing > Signaling molecules and interaction
